Plastid glycolysis

Organism: Aegilops umbellulata
Source: Plant Reactome R-AUM-1119424; GO: glycolytic process (GO:0006096)

Inferred computationally, by protein orthology, from the curated rice pathway; names of forms and residue numbers follow that pathway's proteins.

Part of: Carbohydrate metabolism

Steps, following the curated links (steps without a link are placed after those that make their inputs):

Step 1. dihydroxyacetone phosphate <=> D-glyceraldehyde 3-phosphate [plastid]
Inputs: DHAP
Outputs: GA3P
Takes place in: plastid stroma
Catalyst: AeUmb.TA1851.r1.5UG0032890, triose-phosphate isomerase activity (EC 5.3.1.1)
Where:
  DHAP = glycerone phosphate(2-)
  GA3P = D-glyceraldehyde 3-phosphate(2-)
Leads to: step 2

Step 2. D-glyceraldehyde 3-phosphate + NADP+ + orthophosphate <=> 1,3-bisphospho-D-glycerate + NADPH + H+ [plastid]
Inputs: GA3P + NADP+ + Pi
Outputs: 1,3-Bisphospho-D-glycerate + NADPH + H+
Takes place in: plastid stroma
Catalyst: GAPDH complex, glyceraldehyde-3-phosphate dehydrogenase (NADP+) (phosphorylating) activity (EC 1.2.1.13)
Where:
  1,3-Bisphospho-D-glycerate = 3-phosphonato-D-glyceroyl phosphate(4-)
  GAPDH complex = complex of 2 AeUmb.TA1851.r1.2UG0018580, 2 AeUmb.TA1851.r1.5UG0049010

Step 3. alpha-D-glucose + ATP => alpha-D-glucose 6-phosphate + ADP [plastid]
Inputs: Glc + ATP
Outputs: Glc6P + ADP
Takes place in: plastid stroma
Catalyst: AeUmb.TA1851.r1.2UG0053030, hexokinase activity (EC 2.7.1.1)
Where:
  Glc = alpha-D-glucose
  Glc6P = alpha-D-glucose 6-phosphate(2-)

Members (4): AeUmb.TA1851.r1.2UG0018580, AeUmb.TA1851.r1.2UG0053030, AeUmb.TA1851.r1.5UG0032890, AeUmb.TA1851.r1.5UG0049010